Pathway: Glycine, serine and threonine metabolism - Chryseobacterium glaciei
KEGG pathway chh00260
Organism: Chryseobacterium glaciei (Prokaryotes > Bacteria > Bacteroidota > Chryseobacterium)
The steps and any description are KEGG's general ones. This genome's genes are matched to them by orthology.
Class: Metabolism > Amino acid metabolism

[Threonine biosynthesis, aspartate => homoserine => threonine (module M00018, complete in this genome)]
(1) L-Aspartate => 4-Phospho-L-aspartate. ATP + L-Aspartate <=> ADP + 4-Phospho-L-aspartate (R00480, EC 2.7.2.4). Catalysed by aspartate kinase: A0O34_15230; bifunctional aspartokinase / homoserine dehydrogenase 1: A0O34_06450, A0O34_12900.
(2) 4-Phospho-L-aspartate => L-Aspartate 4-semialdehyde. L-Aspartate 4-semialdehyde + Orthophosphate + NADP+ <=> 4-Phospho-L-aspartate + NADPH + H+ (R02291, EC 1.2.1.11). Catalysed by aspartate-semialdehyde dehydrogenase: A0O34_07980.
(3) L-Aspartate 4-semialdehyde <=> L-Homoserine. L-Homoserine + NAD+ <=> L-Aspartate 4-semialdehyde + NADH + H+ (R01773, EC 1.1.1.3). Catalysed by bifunctional aspartokinase / homoserine dehydrogenase 1: A0O34_06450, A0O34_12900. Alternatively: L-Homoserine + NADP+ <=> L-Aspartate 4-semialdehyde + NADPH + H+ (R01775, EC 1.1.1.3). Catalysed by bifunctional aspartokinase / homoserine dehydrogenase 1: A0O34_06450, A0O34_12900.
(4) L-Homoserine => O-Phospho-L-homoserine. ATP + L-Homoserine <=> ADP + O-Phospho-L-homoserine (R01771, EC 2.7.1.39). Catalysed by homoserine kinase: A0O34_12895.
(5) O-Phospho-L-homoserine => L-Threonine. O-Phospho-L-homoserine + H2O <=> L-Threonine + Orthophosphate (R01466, EC 4.2.3.1). Catalysed by threonine synthase: A0O34_12890.

[Glycine cleavage system (module M00621, complete in this genome)]
(1) Glycine + Lipoylprotein <=> [Protein]-S8-aminomethyldihydrolipoyllysine + CO2 (R03425, EC 1.4.4.2). Catalysed by glycine cleavage system P protein (glycine dehydrogenase): A0O34_17395.
(2) [Protein]-S8-aminomethyldihydrolipoyllysine + Tetrahydrofolate <=> Dihydrolipoylprotein + 5,10-Methylenetetrahydrofolate + Ammonia (R04125, EC 2.1.2.10). Catalysed by glycine cleavage system T protein (aminomethyltransferase): A0O34_01550.
(3) Dihydrolipoylprotein => Lipoylprotein. Dihydrolipoylprotein + NAD+ <=> Lipoylprotein + NADH + H+ (R03815, EC 1.8.1.4). Catalysed by dihydrolipoyl dehydrogenase: A0O34_16430, A0O34_00680, A0O34_18200.
(4) From the substrate of step 2: Glycine + Tetrahydrofolate => Ammonia + 5,10-Methylenetetrahydrofolate. Glycine + Tetrahydrofolate + NAD+ <=> 5,10-Methylenetetrahydrofolate + Ammonia + CO2 + NADH + H+ (R01221, EC 1.4.1.27). Catalysed by glycine cleavage system P protein (glycine dehydrogenase): A0O34_17395; dihydrolipoyl dehydrogenase: A0O34_16430, A0O34_00680, A0O34_18200; glycine cleavage system T protein (aminomethyltransferase): A0O34_01550; glycine cleavage system H protein: A0O34_05835.

[Cysteine biosynthesis, homocysteine + serine => cysteine (module M00338, complete in this genome)]
(1) L-Serine + L-Homocysteine => L-Cystathionine. L-Serine + L-Homocysteine <=> L-Cystathionine + H2O (R01290, EC 4.2.1.22). Catalysed by cystathionine beta-synthase: A0O34_18980, A0O34_14890.
(2) L-Cystathionine <=> L-Cysteine. L-Cystathionine + H2O <=> L-Cysteine + Ammonia + 2-Oxobutanoate (R01001, EC 4.4.1.1). Catalysed by cystathionine gamma-lyase: A0O34_14565.

[Serine biosynthesis, glycerate-3P => serine (module M00020, partly present)]
(1) 3-Phospho-D-glycerate <=> 3-Phosphonooxypyruvate. 3-Phospho-D-glycerate + NAD+ <=> 3-Phosphonooxypyruvate + NADH + H+ (R01513, EC 1.1.1.95). Catalysed by D-3-phosphoglycerate dehydrogenase / 2-oxoglutarate reductase: A0O34_10690, A0O34_01505, A0O34_20550.
(2) 3-Phosphonooxypyruvate <=> O-Phospho-L-serine. O-Phospho-L-serine + 2-Oxoglutarate <=> 3-Phosphonooxypyruvate + L-Glutamate (R04173, EC 2.6.1.52). Catalysed by phosphoserine aminotransferase: A0O34_20545.
(3) O-Phospho-L-serine => L-Serine. Reaction R00582. No gene is listed for this step.

[Further reactions]
- Glycine <=> L-Serine. 5,10-Methylenetetrahydrofolate + Glycine + H2O <=> Tetrahydrofolate + L-Serine (R00945, EC 2.1.2.1). Catalysed by glycine hydroxymethyltransferase: glyA (A0O34_13900).
- L-Serine => Pyruvate. L-Serine <=> Pyruvate + Ammonia (R00220, EC 4.3.1.17). Catalysed by L-serine dehydratase: A0O34_02625.
- L-Threonine <=> Glycine. L-Threonine <=> Glycine + Acetaldehyde (R00751, EC 4.1.2.48). Catalysed by threonine aldolase: A0O34_19075.
- Glycine <=> L-2-Amino-3-oxobutanoic acid. Acetyl-CoA + Glycine <=> CoA + L-2-Amino-3-oxobutanoic acid (R00371, EC 2.3.1.29). Catalysed by glycine C-acetyltransferase: A0O34_01970, A0O34_20710, A0O34_18975.
- Glycine <=> L-Allothreonine. L-Allothreonine <=> Glycine + Acetaldehyde (R06171, EC 4.1.2.48). Catalysed by threonine aldolase: A0O34_19075.
- L-Serine => L-Cysteine. L-Serine + Hydrogen sulfide <=> L-Cysteine + H2O (R00891, EC 4.2.1.22). Catalysed by cystathionine beta-synthase: A0O34_18980, A0O34_14890.
- L-Serine => Phosphatidylserine. CDP-diacylglycerol + L-Serine <=> CMP + Phosphatidylserine (R01800, EC 2.7.8.8). Catalysed by CDP-diacylglycerol---serine O-phosphatidyltransferase: A0O34_13510.
- L-Serine => L-Tryptophan. L-Serine + Indoleglycerol phosphate <=> L-Tryptophan + D-Glyceraldehyde 3-phosphate + H2O (R02722, EC 4.2.1.20). Catalysed by tryptophan synthase alpha chain: A0O34_01775; tryptophan synthase beta chain: A0O34_01770.
- 2-Phospho-D-glycerate <=> 3-Phospho-D-glycerate (R01518, EC 5.4.2.12). Catalysed by 2,3-bisphosphoglycerate-independent phosphoglycerate mutase: A0O34_20320.

[Modules complete in this genome]
- Cysteine biosynthesis, homocysteine + serine => cysteine (M00338)
- Threonine biosynthesis, aspartate => homoserine => threonine (M00018)
- Glycine cleavage system (M00621)
